# RNA processing > RNA 3'-end processing > mRNA polyadenylation > Cleavage and Polyadenylation Specificity Factor (CPSF) complex

Organism: Setaria italica
Source: MapMan bin assignment (PLAZA 5.0)

RNA processing > RNA 3'-end processing > mRNA polyadenylation > Cleavage and Polyadenylation Specificity Factor (CPSF) complex > component CPSF160/Yhh1 (1):
- Seita.7G028600

RNA processing > RNA 3'-end processing > mRNA polyadenylation > Cleavage and Polyadenylation Specificity Factor (CPSF) complex > phosphatase component Ssu72 (1):
Seita.7G290000

RNA processing > RNA 3'-end processing > mRNA polyadenylation > Cleavage and Polyadenylation Specificity Factor (CPSF) complex > component CPSF100/Ydh1 (1):
Seita.2G134900

RNA processing > RNA 3'-end processing > mRNA polyadenylation > Cleavage and Polyadenylation Specificity Factor (CPSF) complex > nuclease component CPSF73-I (1):
Seita.9G007100

RNA processing > RNA 3'-end processing > mRNA polyadenylation > Cleavage and Polyadenylation Specificity Factor (CPSF) complex > nuclease component CPSF73-II (2):
Seita.2G198200, Seita.2G198300

RNA processing > RNA 3'-end processing > mRNA polyadenylation > Cleavage and Polyadenylation Specificity Factor (CPSF) complex > component CPSF30/Yth1 (1):
Seita.4G262400

RNA processing > RNA 3'-end processing > mRNA polyadenylation > Cleavage and Polyadenylation Specificity Factor (CPSF) complex > component Fip1 (1):
- Seita.9G110900

RNA processing > RNA 3'-end processing > mRNA polyadenylation > Cleavage and Polyadenylation Specificity Factor (CPSF) complex > component Pfs2/FY (1):
- Seita.1G083500

RNA processing > RNA 3'-end processing > mRNA polyadenylation > Cleavage and Polyadenylation Specificity Factor (CPSF) complex > ubiquitin ligase component PQT3/MPE1 (1):
Seita.9G245600

RNA processing > RNA 3'-end processing > mRNA polyadenylation > Cleavage and Polyadenylation Specificity Factor (CPSF) complex > component Symplekin/Pta1 (2):
- Seita.2G443400
- Seita.5G281700

Identifier: 16.3.1.2
Parent bin: RNA processing > RNA 3'-end processing > mRNA polyadenylation
Child terms with annotated genes: RNA processing > RNA 3'-end processing > mRNA polyadenylation > Cleavage and Polyadenylation Specificity Factor (CPSF) complex > component CPSF160/Yhh1 (1); RNA processing > RNA 3'-end processing > mRNA polyadenylation > Cleavage and Polyadenylation Specificity Factor (CPSF) complex > phosphatase component Ssu72 (1); RNA processing > RNA 3'-end processing > mRNA polyadenylation > Cleavage and Polyadenylation Specificity Factor (CPSF) complex > component CPSF100/Ydh1 (1); RNA processing > RNA 3'-end processing > mRNA polyadenylation > Cleavage and Polyadenylation Specificity Factor (CPSF) complex > nuclease component CPSF73-I (1); RNA processing > RNA 3'-end processing > mRNA polyadenylation > Cleavage and Polyadenylation Specificity Factor (CPSF) complex > nuclease component CPSF73-II (2); RNA processing > RNA 3'-end processing > mRNA polyadenylation > Cleavage and Polyadenylation Specificity Factor (CPSF) complex > component CPSF30/Yth1 (1); RNA processing > RNA 3'-end processing > mRNA polyadenylation > Cleavage and Polyadenylation Specificity Factor (CPSF) complex > component Fip1 (1); RNA processing > RNA 3'-end processing > mRNA polyadenylation > Cleavage and Polyadenylation Specificity Factor (CPSF) complex > component Pfs2/FY (1); RNA processing > RNA 3'-end processing > mRNA polyadenylation > Cleavage and Polyadenylation Specificity Factor (CPSF) complex > ubiquitin ligase component PQT3/MPE1 (1); RNA processing > RNA 3'-end processing > mRNA polyadenylation > Cleavage and Polyadenylation Specificity Factor (CPSF) complex > component Symplekin/Pta1 (2)
